Pathway: Glycine, serine and threonine metabolism - Enterobacteriaceae endosymbiont of Plateumaris pusilla
KEGG pathway eep00260
Organism: Enterobacteriaceae endosymbiont of Plateumaris pusilla (Prokaryotes > Bacteria > Enterobacteria > unclassified Enterobacteriaceae)
Derived from the reference map by orthology, which does not show that the pathway is active here.
Class: Metabolism > Amino acid metabolism

Threonine biosynthesis, aspartate => homoserine => threonine (module M00018, complete in this genome)
Step 1: L-Aspartate => 4-Phospho-L-aspartate. ATP + L-Aspartate <=> ADP + 4-Phospho-L-aspartate (R00480, EC 2.7.2.4). Catalysed by bifunctional aspartokinase / homoserine dehydrogenase 1: thrA (GJT83_02040).
Step 2: 4-Phospho-L-aspartate => L-Aspartate 4-semialdehyde. L-Aspartate 4-semialdehyde + Orthophosphate + NADP+ <=> 4-Phospho-L-aspartate + NADPH + H+ (R02291, EC 1.2.1.11). Catalysed by aspartate-semialdehyde dehydrogenase: asd (GJT83_01785).
Step 3: L-Aspartate 4-semialdehyde <=> L-Homoserine. L-Homoserine + NAD+ <=> L-Aspartate 4-semialdehyde + NADH + H+ (R01773, EC 1.1.1.3). Catalysed by bifunctional aspartokinase / homoserine dehydrogenase 1: thrA. Alternatively: L-Homoserine + NADP+ <=> L-Aspartate 4-semialdehyde + NADPH + H+ (R01775, EC 1.1.1.3). Catalysed by bifunctional aspartokinase / homoserine dehydrogenase 1: thrA.
Step 4: L-Homoserine => O-Phospho-L-homoserine. ATP + L-Homoserine <=> ADP + O-Phospho-L-homoserine (R01771, EC 2.7.1.39). Catalysed by homoserine kinase: thrB (GJT83_02035).
Step 5: O-Phospho-L-homoserine => L-Threonine. O-Phospho-L-homoserine + H2O <=> L-Threonine + Orthophosphate (R01466, EC 4.2.3.1). Catalysed by threonine synthase: thrC (GJT83_02030).

Further reactions
* Glycine <=> L-Serine. 5,10-Methylenetetrahydrofolate + Glycine + H2O <=> Tetrahydrofolate + L-Serine (R00945, EC 2.1.2.1). Catalysed by glycine hydroxymethyltransferase: GJT83_00245.
* 3-Phosphonooxypyruvate <=> O-Phospho-L-serine. O-Phospho-L-serine + 2-Oxoglutarate <=> 3-Phosphonooxypyruvate + L-Glutamate (R04173, EC 2.6.1.52). Catalysed by phosphoserine aminotransferase: serC (GJT83_01575).
* Dihydrolipoylprotein => Lipoylprotein. Dihydrolipoylprotein + NAD+ <=> Lipoylprotein + NADH + H+ (R03815, EC 1.8.1.4). Catalysed by dihydrolipoyl dehydrogenase: lpdA (GJT83_01130).
* L-Serine => L-Tryptophan. L-Serine + Indoleglycerol phosphate <=> L-Tryptophan + D-Glyceraldehyde 3-phosphate + H2O (R02722, EC 4.2.1.20). Catalysed by tryptophan synthase alpha chain: trpA (GJT83_00495); tryptophan synthase beta chain: trpB (GJT83_00500).
* 2-Phospho-D-glycerate <=> 3-Phospho-D-glycerate (R01518, EC 5.4.2.11). Catalysed by 2,3-bisphosphoglycerate-dependent phosphoglycerate mutase: gpmA (GJT83_00350).

Modules complete in this genome
* Threonine biosynthesis, aspartate => homoserine => threonine (M00018)
